4 hydroxyphenylacetate catabolism in Propionispira raffinosivorans DSM 20765
Subsystem of EMBL GEMs Propionispira raffinosivorans DSM 20765, a genome-scale metabolic model of Propionispira raffinosivorans DSM 20765. It holds 5 reactions and 4 genes.
The model file names no subsystems; reactions are grouped by the subsystem or pathway that their identifiers have in BiGG, VMH, KEGG or MetaCyc, so a group may be only a fragment of its pathway.

1. 4 hydroxyphenylacetate 3 monooxygenase nadh (HPA3MO), EC 1.14.14.9
   H+ + NADH + O2 + 4-Hydroxyphenylacetate → H2O + NAD+ + 3-4-Dihydroxyphenylacetate  (cytosol)
   Genes: WP_026329248.1

2. 3 4 dihydroxyphenylacetate 2 3 dioxygenase (DHPDO), EC 1.13.11.15
   O2 + 3-4-Dihydroxyphenylacetate → H+ + 2-Hydroxy-5-carboxymethylmuconate-Semialdehyde  (cytosol)
   Genes: WP_019551994.1

3. 4 carboxy 2 hydroxymuconate 6 semialdehyde dehydrogenase (CMCMSAD), EC 1.2.1.60
   H2O + NAD+ + 2-Hydroxy-5-carboxymethylmuconate-Semialdehyde → 2 H+ + NADH + 5-Carboxymethyl-2-hydroxymuconate  (cytosol)
   Genes: WP_019555102.1

4. 5 carboxymethyl 2 hydroxymuconate delta isomerase (CMHMI), EC 5.3.3.10
   5-Carboxymethyl-2-hydroxymuconate → 5-Carboxy-2-oxohept-3-enedioate  (cytosol)

5. 5 carboxy 2 oxohept 3 enedioate decarboxylation (OPTCCL)
   H+ + 5-Carboxy-2-oxohept-3-enedioate → CO2 + 2-Hydroxyhepta-2-4-dienedioate  (cytosol)
   Genes: WP_019552204.1